1D-myo-inositol hexakisphosphate biosynthesis V (from Ins(1,3,4)P3)

Organism: Quercus lobata
Source: ValleyoakCyc enzyme list, placed on PMN pathways by enzyme name (computationally predicted pathway/genome database)

Steps:
1. D-myo-inositol (1,3,4)-trisphosphate + ATP => H+ + D-myo-inositol (1,3,4,6)-tetrakisphosphate + ADP (EC 2.7.1.159; 2.7.1.133-RXN)
   enzyme: inositol 1,3,4-triphosphate 6 kinase, encoded by QL09P023009, QL09P023015, QL09P023018, QL09P023023, QL10P064381, QL10P064396, QL10P064455, QL11P029125, QL12P004608, QL12P040634
2. D-myo-inositol (1,3,4,6)-tetrakisphosphate + ATP => H+ + D-myo-inositol 1,3,4,5,6-pentakisphosphate + ADP (EC 2.7.1.140; 2.7.1.140-RXN)
   no enzyme is linked to this step in the database
3. D-myo-inositol (1,3,4)-trisphosphate + ATP => H+ + D-myo-inositol (1,3,4,5)-tetrakisphosphate + ADP (EC 2.7.1.159; 2.7.1.139-RXN)
   enzyme: myo-inositol polyphosphate kinase, encoded by QL09P023009, QL09P023015, QL09P023018, QL09P023023, QL10P064381, QL10P064396, QL10P064455, QL11P029125, QL12P004608, QL12P040634
4. D-myo-inositol (1,3,4,5)-tetrakisphosphate + ATP => H+ + D-myo-inositol 1,3,4,5,6-pentakisphosphate + ADP (EC 2.7.1.151; RXN-7184)
   no enzyme is linked to this step in the database
5. ATP + D-myo-inositol 1,3,4,5,6-pentakisphosphate => ADP + phytate + H+ (EC 2.7.1.158; RXN-7163)
   enzyme: inositol-1,3,4,5,6-pentakisphosphate 2-kinase, encoded by QL07P047083, QL07P047090, QL02P009285, QL02P009389, QL02P009392, QL12P004608
   follows step 2

Genes (15): QL09P023009, QL09P023015, QL09P023018, QL09P023023, QL10P064381, QL10P064396, QL10P064455, QL11P029125, QL12P004608, QL12P040634, QL07P047083, QL07P047090, QL02P009285, QL02P009389, QL02P009392

Identifier: PWY-6554
Synonyms: phytate biosynthesis
Pathway class: Phytate Biosynthesis
Linked pathways: phytate -> inositol diphosphates biosynthesis
Evidence in the reference record: computational

Summary (from the reference record of this pathway):
Summary from MetaCyc: General Background 1D-myo-inositol 1,2,3,4,5,6-hexakisphosphate (phytate, phytic acid) is one of the most prevalent forms of phosphorylated inositols in the eukaryotic cell, with a total concentration of 15-100 μM [PMID 3426614, 1684044, 8435066]. It's cellular distribution is not completely known - some of it is soluble, some is "wall-papered" around membranes, while some is bound to proteins [PMID 9838040]. In plant seeds, large amount of phytate are complexed with cations and deposited as globular inclusions in membrane-bound storage bodies [PMID 15700415]. The compound has been proposed to have a number of signaling roles, including regulation of insulin exocytosis [PMID 9114007], regulation of nuclear mRNA export [PMID 10390371, 10683435], binding of the clathrin assembly proteins AP2 and AP3 [PMID 1849645, 1371119], inhibition of clathrin cage assembly [PMID 7814377, 7829485], and inhibition of serine and threonine protein phosphatases that are thought to regulate L-type Ca2+ channels [PMID 9334307]. About This Pathway In plant cells phytate serves as a storage form of myo-inositol, phosphate and mineral nutrients for utilization during seed germination and seedling growth. It is deposited within single-membrane storage organelles referred to as protein bodies and is usually present as mixed complexes with different cations, including K+, Mg2+, Ca2+, Fe2+, and Zn2+, known as phytin [PMID 11590064, 8744268]. Although phytin only makes up about 1% of the seed weight, it may contain up to 80% of the total seed phosphorus [PMID 15700415]. Phytate is also present in other plant tissues and organs such as pollen, roots, tuber and turions in smaller quantities [PMID 14568069]. One phytate biosynthetic pathway found in plants proceeds from D-myo-inositol (1,4,5)-trisphosphate (produced by phospholipase C) as described in 1D-myo-inositol hexakisphosphate biosynthesis I (from Ins(1,4,5)P3) by a series of successive phosphorylations carried out by only two enzymes. A second, indirect pathway, has been suggested to occur via D-myo-inositol (1,3,4)-trisphosphate. The pathway is indirect because D-myo-inositol (1,3,4)-trisphosphate itself is produced from D-myo-inositol (1,4,5)-trisphosphate (see D-myo-inositol (1,3,4)-trisphosphate biosynthesis). However, once formed, D-myo-inositol (1,3,4)-trisphosphate can be phosphorylated by inositol-tetrakisphosphate 1-kinase [multifunctional] (AT5G16760.1), an enzyme that does not recognize D-myo-inositol (1,4,5)-trisphosphate as substrate [PMID 14568069]. The products of AT5G16760.1 are then phosphorylated further by the same enzymes used in 1D-myo-inositol hexakisphosphate biosynthesis I (from Ins(1,4,5)P3).
